Organism: endosymbiont of Ridgeia piscesae. Proteins placed by automatic annotation (unreviewed entries).

Sub-pathway: D-glyceraldehyde 3-phosphate and glycerone phosphate from D-glucose
Step 2 of 4: glucose-6-phosphate isomerase (EC 5.3.1.9). Genes: pgi (Ga0074115_11936, A0A0T5Z5R1)
  alpha-D-glucose 6-phosphate = beta-D-fructose 6-phosphate [RHEA:11816]
Step 3 of 4: diphosphate--fructose-6-phosphate 1-phosphotransferase (EC 2.7.1.90). Genes: pfp (Ga0074115_10232, A0A0T5YTV2)
  beta-D-fructose 6-phosphate + diphosphate = beta-D-fructose 1,6-bisphosphate + phosphate + H(+) [RHEA:13613]
Step 4 of 4: fructose-bisphosphate aldolase (EC 4.1.2.13). Genes: Ga0074115_12927 (A0A0T5Z0M9)
  beta-D-fructose 1,6-bisphosphate = D-glyceraldehyde 3-phosphate + dihydroxyacetone phosphate [RHEA:14729]

Sub-pathway: D-glyceraldehyde 3-phosphate from glycerone phosphate
Step 1 of 1: triose-phosphate isomerase (EC 5.3.1.1). Genes: tpiA (Ga0074115_10561, A0A0T5YUZ9)
  D-glyceraldehyde 3-phosphate = dihydroxyacetone phosphate [RHEA:18585]

Sub-pathway: pyruvate from D-glyceraldehyde 3-phosphate
Step 2 of 5: phosphoglycerate kinase (EC 2.7.2.3). Genes: pgk (Ga0074115_12925, A0A0T5YZH6)
  (2R)-3-phosphoglycerate + ATP = (2R)-3-phospho-glyceroyl phosphate + ADP [RHEA:14801]
Step 3 of 5: phosphoglycerate mutase (2,3-diphosphoglycerate-dependent) (EC 5.4.2.11); phosphoglycerate mutase (2,3-diphosphoglycerate-independent) (EC 5.4.2.12). Genes: gpmI (Ga0074115_10282, A0A0T5YTW6)
  (2R)-2-phosphoglycerate = (2R)-3-phosphoglycerate [RHEA:15901]
Step 4 of 5: phosphopyruvate hydratase (EC 4.2.1.11). Genes: eno (Ga0074115_10718, A0A0T5YVC2)
  (2R)-2-phosphoglycerate = phosphoenolpyruvate + H2O [RHEA:10164]
Step 5 of 5: pyruvate kinase (EC 2.7.1.40). Genes: Ga0074115_12926 (A0A0T5Z3V9)
  pyruvate + ATP = phosphoenolpyruvate + ADP + H(+) [RHEA:18157]

Pathway: glycolysis (carbohydrate degradation) in endosymbiont of Ridgeia piscesae.
